Regulon: LOC107417519 targets
Species: Ziziphus jujuba
Database: PlantRegMap
Product: probable WRKY transcription factor 2
Method: promoter scan with the factor's binding motif, no further support

Genes with the motif in their promoter (392):
LOC107403327, LOC107403341, LOC107403413, LOC107403458, LOC107403528, LOC107403608, LOC107403637, LOC107403662, LOC107403664, LOC107403758, LOC107403925, LOC107403992, LOC107404090, LOC107404098, LOC107404263, LOC107404269, LOC107404456, LOC107404663, LOC107404787, LOC107404808, LOC107404982, LOC107404984, LOC107405030, LOC107405358, LOC107405527,
LOC107405529, LOC107405530, LOC107405596, LOC107405646, LOC107405733, LOC107405838, LOC107405885, LOC107405940, LOC107405985, LOC107406034, LOC107406070, LOC107406110, LOC107406177, LOC107406219, LOC107406250, LOC107406308, LOC107406352, LOC107406586, LOC107406644, LOC107406668, LOC107406920, LOC107406986, LOC107407059, LOC107407127, LOC107407255,
LOC107407290, LOC107407339, LOC107407390, LOC107407447, LOC107407483, LOC107407579, LOC107407663, LOC107407664, LOC107407678, LOC107407679, LOC107407728, LOC107407801, LOC107407983, LOC107408060, LOC107408080, LOC107408122, LOC107408203, LOC107408224, LOC107408250, LOC107408323, LOC107408489, LOC107408604, LOC107408639, LOC107408644, LOC107408705,
LOC107408784, LOC107408804, LOC107408828, LOC107408902, LOC107409025, LOC107409182, LOC107409324, LOC107409330, LOC107409504, LOC107409610, LOC107409944, LOC107410086, LOC107410319, LOC107410472, LOC107410530, LOC107410541, LOC107410678, LOC107410728, LOC107411010, LOC107411163, LOC107411216, LOC107411240, LOC107411464, LOC107411552, LOC107411654,
LOC107411673, LOC107411794, LOC107411898, LOC107412467, LOC107412642, LOC107412685, LOC107412689, LOC107412780, LOC107412856, LOC107412912, LOC107413102, LOC107413147, LOC107413426, LOC107413477, LOC107413527, LOC107413566, LOC107413844, LOC107413896, LOC107413989, LOC107414040, LOC107414055, LOC107414182, LOC107414247, LOC107414331, LOC107414626,
LOC107414642, LOC107414765, LOC107414927, LOC107415114, LOC107415188, LOC107415189, LOC107415190, LOC107415239, LOC107415255, LOC107415276, LOC107415302, LOC107415387, LOC107415520, LOC107415526, LOC107415528, LOC107415558, LOC107415603, LOC107415777, LOC107416077, LOC107416200, LOC107416241, LOC107416389, LOC107416443, LOC107416500, LOC107416504,
LOC107416530, LOC107416589, LOC107416624, LOC107416643, LOC107416744, LOC107417013, LOC107417191, LOC107417500, LOC107417505, LOC107417575, LOC107417986, LOC107418033, LOC107418070, LOC107418090, LOC107418132, LOC107418287, LOC107418293, LOC107418451, LOC107418535, LOC107418561, LOC107418631, LOC107418664, LOC107418695, LOC107418778, LOC107418833,
LOC107418958, LOC107419016, LOC107419200, LOC107419335, LOC107419595, LOC107419639, LOC107419773, LOC107419805, LOC107419820, LOC107419871, LOC107420008, LOC107420067, LOC107420095, LOC107420130, LOC107420172, LOC107420290, LOC107420291, LOC107420613, LOC107420682, LOC107420710, LOC107420850, LOC107420866, LOC107420880, LOC107420994, LOC107421035,
LOC107421099, LOC107421129, LOC107421162, LOC107421178, LOC107421180, LOC107421218, LOC107421264, LOC107421511, LOC107421658, LOC107421710, LOC107421734, LOC107421763, LOC107421787, LOC107421895, LOC107421942, LOC107422014, LOC107422070, LOC107422087, LOC107422194, LOC107422245, LOC107422271, LOC107422326, LOC107422335, LOC107422356, LOC107422402,
LOC107422522, LOC107422535, LOC107422536, LOC107422560, LOC107422598, LOC107422639, LOC107422714, LOC107422900, LOC107422902, LOC107422911, LOC107423035, LOC107423039, LOC107423114, LOC107423279, LOC107423341, LOC107423440, LOC107423505, LOC107423531, LOC107423535, LOC107423545, LOC107423653, LOC107423654, LOC107423731, LOC107423764, LOC107423857,
LOC107424019, LOC107424062, LOC107424075, LOC107424076, LOC107424085, LOC107424129, LOC107424136, LOC107424250, LOC107424335, LOC107424416, LOC107424433, LOC107424513, LOC107424913, LOC107424919, LOC107424997, LOC107425148, LOC107425194, LOC107425205, LOC107425328, LOC107425357, LOC107425381, LOC107425402, LOC107425409, LOC107425534, LOC107425545,
LOC107425600, LOC107425860, LOC107426071, LOC107426143, LOC107426146, LOC107426231, LOC107426279, LOC107426290, LOC107426360, LOC107426371, LOC107426500, LOC107426678, LOC107426720, LOC107426734, LOC107426803, LOC107427222, LOC107427242, LOC107427343, LOC107427515, LOC107427520, LOC107427529, LOC107427555, LOC107427663, LOC107427689, LOC107427702,
LOC107427934, LOC107427998, LOC107428039, LOC107428043, LOC107428044, LOC107428053, LOC107428146, LOC107428202, LOC107428203, LOC107428257, LOC107428622, LOC107429075, LOC107429199, LOC107429234, LOC107429512, LOC107429633, LOC107429673, LOC107429684, LOC107429996, LOC107430070, LOC107430100, LOC107430321, LOC107430357, LOC107430418, LOC107430475,
LOC107430593, LOC107430823, LOC107430862, LOC107431092, LOC107431156, LOC107431174, LOC107431195, LOC107431273, LOC107431302, LOC107431322, LOC107431349, LOC107431435, LOC107431541, LOC107431542, LOC107431603, LOC107431667, LOC107431723, LOC107431780, LOC107431782, LOC107431832, LOC107431869, LOC107431997, LOC107432060, LOC107432065, LOC107432122,
LOC107432374, LOC107432610, LOC107432616, LOC107432684, LOC107432922, LOC107433198, LOC107433239, LOC107433247, LOC107433327, LOC107433421, LOC107433497, LOC107433507, LOC107433518, LOC107433531, LOC107433542, LOC107433687, LOC107433769, LOC107433855, LOC107434025, LOC107434042, LOC107434622, LOC107434664, LOC107434739, LOC107434796, LOC107434798,
LOC107434874, LOC107434931, LOC107435026, LOC107435051, LOC107435213, LOC107435266, LOC107435312, LOC107435337, LOC107435457, LOC107435788, TRNAD-GUC, TRNAF-GAA, TRNAM-CAU, TRNAS-AGA, TRNAT-GGU, TRNAV-AAC, TRNAY-GUA
